EMBL GEMs Sphaerotilus natans subsp natans DSM 6575, a genome-scale metabolic model of Sphaerotilus natans subsp natans DSM 6575: subsystems with one or two reactions
The model file names no subsystems; reactions are grouped by the subsystem or pathway that their identifiers have in BiGG, VMH, KEGG or MetaCyc, so a group may be only a fragment of its pathway.

Benzoate degradation
1. 3-oxoadipyl-CoA thiolase (3OXCOAT), EC 2.3.1.174
   Coenzyme A + 3-Oxoadipyl-CoA => Acetyl-CoA + Succinyl-CoA  (cytosol)
   Genes: WP_037477161.1 or WP_037485151.1

Urea cycle and metabolism of amino groups
1. 4-Aminobutyraldehyde:NAD+ oxidoreductase (4ABUTD), EC 1.2.1.3
   4-Aminobutanal + H2O + Nicotinamide adenine dinucleotide phosphate => 4-Aminobutanoate + 2 H+ + Nicotinamide adenine dinucleotide phosphate - reduced  (cytosol)
   Genes: WP_037478054.1

Aminosugars metabolism
1. Phosphoacetylglucosamine mutase (ACGAMPM), EC 5.4.2.3
   N-Acetyl-D-glucosamine 6-phosphate <=> N-Acetyl-D-glucosamine 1-phosphate  (cytosol)

Propanoate metabolism
1. Acetyl-CoA synthase (propionate) (ACS2), EC 6.2.1.17
   ATP + Coenzyme A + Propionate (n-C3:0) => AMP + Propanoyl-CoA + Diphosphate  (cytosol)
   Genes: WP_037480878.1
2. (S)-Methylmalonate semialdehyde:NAD+ oxidoreductase (CoA-propanoylating) (MMTSAO), EC 1.2.1.27
   Coenzyme A + Nicotinamide adenine dinucleotide + (S)-Methylmalonate semialdehyde => CO2 + Nicotinamide adenine dinucleotide - reduced + Propanoyl-CoA  (cytosol)
   Genes: WP_037482830.1

Purine synthesis
1. Adenosine kinase (ADNK3)
   Adenosine + GTP => AMP + GDP + H+  (cytosol)
   Genes: WP_037485652.1
2. Adenosine kinase (ADNK4)
   Adenosine + DGTP => AMP + DGDP + H+  (cytosol)
   Genes: WP_037485652.1

Coenzymes and prosthetic groups
1. 4 amino 5 hydroxymethyl 2 methylpyrimidine synthetase (AHMMPS_1)
   5-amino-1-(5-phospho-D-ribosyl)imidazole + H2O => 4-Amino-5-hydroxymethyl-2-methylpyrimidine + Glycolaldehyde + 0.5 O2 + Phosphate  (cytosol)
   Genes: WP_037479659.1

Purine metabolism (De novo)
1. Phosphoribosylaminoimidazole carboxylase  ATP dependent (AIRC1)
   5-amino-1-(5-phospho-D-ribosyl)imidazole + ATP + CO2 + H2O => 5-amino-1-(5-phospho-D-ribosyl)imidazole-4-carboxylate + ADP + 2 H+ + Phosphate  (cytosol)
   Genes: WP_037481848.1 and WP_037481865.1

TCA cycle
1. Pyruvate dehydrogenase (dihydrolipoamide dehydrogenase) reversible (PDHcr), EC 1.8.1.4
   Nicotinamide adenine dinucleotide + Dihydrolipoamide => H+ + Nicotinamide adenine dinucleotide - reduced + Lipoamide  (cytosol)
   Genes: WP_037481349.1
2. Oxoglutarate dehydrogenase (lipoamide) (AKGDa), EC 1.2.4.2
   2-Oxoglutarate + H+ + Lipoamide <=> CO2 + S Succinyldihydrolipoamide  (cytosol)
   Genes: WP_037481343.1

1 2 Propanediol Catabolism
1. Alcohol dehydrogenase Propanal (ALCD3ir), EC 1.1.1.202
   H+ + Nicotinamide adenine dinucleotide - reduced + Propanal <=> Nicotinamide adenine dinucleotide + 1-Propanol  (cytosol)
   Genes: WP_037484328.1
2. Methylmalonate-semialdehyde dehydrogenase (propanol) (MMSAD2), EC 1.2.1.87
   Coenzyme A + Nicotinamide adenine dinucleotide + Propanal <=> H+ + Nicotinamide adenine dinucleotide - reduced + Propanoyl-CoA  (cytosol)
   Genes: WP_037482830.1

Redox Metabolism
1. Aldehyde dehydrogenase  formaldehyde  NAD (ALDD1), EC 1.2.1.46
   Formaldehyde + H2O + Nicotinamide adenine dinucleotide => Formate + 2 H+ + Nicotinamide adenine dinucleotide - reduced  (cytosol)
   Genes: WP_037485961.1

Urea cycle/amino group metabolism
1. Arginase (ARGN), EC 3.5.3.1
   L-Arginine + H2O => Ornithine + Urea  (cytosol)
   Genes: WP_037479626.1

Glycine, serine and threonine metabolism
1. Betaine-aldehyde dehydrogenase (BETALDHx), EC 1.2.1.8
   Betaine aldehyde + H2O + Nicotinamide adenine dinucleotide => Glycine betaine + 2 H+ + Nicotinamide adenine dinucleotide - reduced  (cytosol)
   Genes: WP_037485961.1 or WP_081838206.1
2. Glycine-cleavage complex (GCCa), EC 1.4.4.2
   Glycine + H+ + Lipoylprotein => CO2 + S Aminomethyldihydrolipoylprotein  (cytosol)
   Genes: WP_037482679.1

Alternate Carbon and Nitrogen source, Amines and Polyamines Metabolism
1. Betaine-aldehyde dehydrogenase (BETALDHy), EC 1.2.1.8
   Betaine aldehyde + H2O + Nicotinamide adenine dinucleotide phosphate => Glycine betaine + 2 H+ + Nicotinamide adenine dinucleotide phosphate - reduced  (cytosol)
   Genes: WP_037485961.1
2. CHOLINE-SULFATASE-RXN (CHOLSH), EC 3.1.6.6
   H2O + Choline sulfate => Choline + H+ + Sulfate  (cytosol)

Starch and sucrose metabolism
1. Beta-glucosidase (BGLA), EC 3.2.1.74
   H2O + Cellobiose => 2 D-Glucose  (cytosol)
   Genes: WP_037479636.1 or WP_051632246.1
2. Alpha glucosidase (MALT), EC 3.2.1.20
   H2O + Maltose => 2 D-Glucose  (cytosol)
   Genes: WP_037478080.1 or WP_037478175.1

Other Amino Acid Metabolism
1. Choline dehydrogenase (CHOLD), EC 1.1.1.1
   Choline + Nicotinamide adenine dinucleotide => Betaine aldehyde + H+ + Nicotinamide adenine dinucleotide - reduced  (cytosol)
   Genes: WP_037482527.1 or WP_037484328.1 or WP_051632089.1

Transport, ABC system
1. Choline sulfate ABC transporter (CHOLSabc)
   ATP [cytosol] + H2O [cytosol] + Choline sulfate [periplasm] => ADP [cytosol] + H+ [cytosol] + Phosphate [cytosol] + Choline sulfate [cytosol]

cyanophycin metabolism
1. Cyanophycinase (CYPHYC)
   2 H2O + Cyanophycin (multi-Larginyl-poli [L--aspartic acid]) polimer (n+2) => L-Arginine + L-Aspartate + Cyanophycin (multi-Larginyl-poli [L--aspartic acid]) polimer (n)  (cytosol)
2. Cyanophycin sinthetase (CYPHYS)
   L-Arginine + L-Aspartate + 2 ATP + Cyanophycin (multi-Larginyl-poli [L--aspartic acid]) polimer (n) => 2 ADP + 2 H+ + 2 Phosphate + Cyanophycin (multi-Larginyl-poli [L--aspartic acid]) polimer (n+2)  (cytosol)
   Genes: WP_037481984.1

Secondary transporters
1. 2-dehydro-3-deoxy-D-gluconate transport via proton symport, reversible (DDGLCNt2r)
   2-Dehydro-3-deoxy-D-gluconate [extracellular space] + H+ [extracellular space] <=> 2-Dehydro-3-deoxy-D-gluconate [cytosol] + H+ [cytosol]

Folate biosynthesis
1. Dihydroneopterin aldolase (DHNPA_1)
   Dihydroneopterin => Glycolaldehyde + 2 Amino 4 hydroxy 6 hydroxymethyl 7 8 dihydropteridine  (cytosol)
2. Dihydropteroate synthase (DHPS)
   4-Aminobenzoate + 2 Amino 4 hydroxy 6 hydroxymethyl 7 8 dihydropteridine => Dihydropteroate + H2O  (cytosol)
   Genes: WP_051631466.1

Phenylacetyl-CoA pathway
1. 1,2-Dihydroxy-1,2-dihydrophenylacetyl-CoA Hydratase/Isomerase/Ketothiolase complex (DHPACCOAHIT)
   Coenzyme A + 2 H2O + 1,2-Dihydroxy-1,2-dihydrophenylacetyl-CoA => (3S)-3-Hydroxyadipyl-CoA + Acetyl-CoA + H+ + H2  (cytosol)
   Genes: (WP_037477087.1 and WP_037477112.1 and WP_037485151.1) or (WP_037477112.1 and WP_037481552.1 and WP_037485151.1)

Riboflavin metabolism
1. GTP cyclohydrolase II (GTPCII)
   GTP + 3 H2O => Formate + 2 H+ + Diphosphate + 2 5 Diamino 6 hydroxy 4 5 phosphoribosylamino pyrimidine  (cytosol)
   Genes: WP_037478099.1 or WP_037481259.1 or WP_081838166.1
2. Diaminohydroxyphosphoribosylaminopyrimidine deaminase (DHPPDA)
   H+ + H2O + 2 5 Diamino 6 hydroxy 4 5 phosphoribosylamino pyrimidine => 5-Amino-6-(5'-phosphoribosylamino)uracil + Ammonium  (cytosol)
   Genes: WP_037481408.1

Fatty Acid Metabolism
1. FAS200
   3 H+ + Malonyl-CoA + 2 Nicotinamide adenine dinucleotide phosphate - reduced + Octadecanoate (n-C18:0) => CO2 + Coenzyme A + H2O + 2 Nicotinamide adenine dinucleotide phosphate + Arachidic acid  (cytosol)

Fatty acid synthesis
1. Fatty acid biosynthesis (n-C20:0) (FASC200ACP)
   3 H+ + Malonyl-[acyl-carrier protein] + 2 Nicotinamide adenine dinucleotide phosphate - reduced + Octadecanoyl-ACP (n-C18:0ACP) => Acyl carrier protein + CO2 + H2O + 2 Nicotinamide adenine dinucleotide phosphate + Eicosanoyl-ACP (n-C20:0)  (cytosol)

Fructose and mannose metabolism
1. D Fructose 1 phosphate D glyceraldehyde 3 phosphate lyase (FBA2), EC 4.1.2.13
   D-Fructose 1-phosphate <=> Dihydroxyacetone phosphate + D-Glyceraldehyde  (cytosol)
   Genes: WP_037481836.1
2. Mannose 1 phosphate guanylyltransferase (MAN1PT), EC 2.7.7.13
   GTP + H+ + D-Mannose 1-phosphate => GDP-D-mannose + Diphosphate  (cytosol)
   Genes: WP_081838211.1

Methane metabolism
1. Formate dehydrogenase (FDH), EC 1.2.1.2
   Formate + Nicotinamide adenine dinucleotide => CO2 + Nicotinamide adenine dinucleotide - reduced  (cytosol)
   Genes: (WP_037480251.1 and WP_051631772.1) or (WP_037481052.1 and WP_051631772.1)

Phosphate and sulfur
1. FMN dependent monooxygenase  hexanesulfonate (FDMO3_1)
   O2 + Flavin mononucleotide reduced + Hexanesulfonate => FMN + H+ + H2O + Sulfite + Hexanal  (cytosol)
2. FMN dependent monooxygenase  taurine (FDMO4_1)
   O2 + Taurine + Flavin mononucleotide reduced => FMN + H+ + H2O + Sulfite + Aminoacetaldehyde  (cytosol)

Membrane bioenergetics
1. FMN reductase  NADPH dependent (FMNRy)
   FMN + H+ + Nicotinamide adenine dinucleotide phosphate - reduced => Nicotinamide adenine dinucleotide phosphate + Flavin mononucleotide reduced  (cytosol)

Photosynthesis
1. Ferredoxin---NADP+ reductase (FNOR), EC 1.18.1.2
   H+ + Nicotinamide adenine dinucleotide phosphate + 2 Reduced ferredoxin <=> Nicotinamide adenine dinucleotide phosphate - reduced + 2 Oxidized ferredoxin  (cytosol)
2. Mehler reaction (MEHLER), EC 1.6.3.2
   H+ + Nicotinamide adenine dinucleotide phosphate - reduced + 0.5 O2 => H2O + Nicotinamide adenine dinucleotide phosphate  (cytosol)
   Genes: WP_081837878.1

Glycolysis
1. GADktpp, EC 1.1.99.3
   Flavin adenine dinucleotide oxidized [cytosol] + D-Gluconate [periplasm] <=> Flavin adenine dinucleotide reduced [cytosol] + 2-Dehydro-D-gluconate [periplasm]

One carbon pool by folate
1. Glycine cleavage complex (GCCb), EC 2.1.2.10
   5,6,7,8-Tetrahydrofolate + S Aminomethyldihydrolipoylprotein => 5,10-Methylenetetrahydrofolate + Ammonium + Dihydrolipolprotein  (cytosol)

Glyoxylate and dicarboxylate metabolism
1. Glycolate oxidase (GLYCTO1), EC 1.1.3.15
   Glycolate + O2 => Glyoxylate + Hydrogen peroxide  (cytosol)
   Genes: WP_037480096.1 or (WP_037478777.1 and WP_037483456.1 and WP_037485412.1)
2. Glyoxylate oxidase (GLXO1)
   Glyoxylate + H2O + Nicotinamide adenine dinucleotide => 2 H+ + Nicotinamide adenine dinucleotide - reduced + Oxalate  (cytosol)
   Genes: WP_037478054.1 or WP_037485961.1

Glyoxylate Metabolism
1. Glycolate dehydrogenase (NAD) (GLYCLTDx), EC 1.1.1.79
   Glyoxylate + H+ + Nicotinamide adenine dinucleotide - reduced => Glycolate + Nicotinamide adenine dinucleotide  (cytosol)
   Genes: WP_037477226.1 or WP_037478541.1
2. Glycolate dehydrogenase (NADP) (GLYCLTDy), EC 1.1.1.79
   Glyoxylate + H+ + Nicotinamide adenine dinucleotide phosphate - reduced => Glycolate + Nicotinamide adenine dinucleotide phosphate  (cytosol)
   Genes: WP_037477226.1 or WP_037478541.1

Calvin cycle/Pentose phosphate pathway
1. Glyoxalase I; Ni-dependent (GLYOX_1), EC 4.4.1.5
   (R)-S-Lactoylglutathione <=> Reduced glutathione + Methylglyoxal  (cytosol)
   Genes: WP_037481300.1

Glutathione metabolism
1. Glutathione peridoxase (GTHPi), EC 1.11.1.9
   2 Reduced glutathione + Hydrogen peroxide => Oxidized glutathione + 2 H2O  (cytosol)
   Genes: WP_037477271.1 or WP_051632336.1
2. Glutathione hydralase (periplasmic) (GTHRDH_syn), EC 3.4.19, 3.4.19.13
   Reduced glutathione + H2O => Cys-Gly + L-Glutamate  (cytosol)

Butanoate metabolism
1. HCO3 equilibration reaction (HCO3E), EC 4.2.1.1
   CO2 + H2O <=> H+ + Bicarbonate  (cytosol)
   Genes: WP_037482019.1 (can also be spontaneous)

Terpenoid backbone biosynthesis
1. Hydroxymethylglutaryl-CoA lyase (HMGL), EC 4.1.3.4
   Hydroxymethylglutaryl CoA => Acetoacetate + Acetyl-CoA  (cytosol)
   Genes: WP_037476884.1 or WP_081837978.1

Citrate cycle (TCA cycle)
1. Isocitrate dehydrogenase (NAD) (ICDHx), EC 1.1.1.41
   Isocitrate + Nicotinamide adenine dinucleotide <=> 2-Oxoglutarate + CO2 + Nicotinamide adenine dinucleotide - reduced  (cytosol)
   Genes: WP_037477915.1

Polyprenyl Metabolism
1. 2C-methyl-D-erythritol 2,4 cyclodiphosphate dehydratase (MECDPDH)
   2-C-methyl-D-erythritol 2,4-cyclodiphosphate + H+ => 1-hydroxy-2-methyl-2-(E)-butenyl 4-diphosphate + H2O  (cytosol)
   Genes: WP_037481371.1

Inositol phosphate metabolism
1. Myo Inositol 1 phosphate synthase (MI1PS), EC 5.5.1.4
   D-Glucose 6-phosphate => 1D-myo-Inositol 1-phosphate  (cytosol)

Inositol Metabolism
1. Methylmalonate-semialdehyde dehydrogenase (malonic semialdehyde) (MMSAD3), EC 1.2.1.27
   Coenzyme A + Malonate semialdehyde + Nicotinamide adenine dinucleotide => Acetyl-CoA + CO2 + Nicotinamide adenine dinucleotide - reduced  (cytosol)
   Genes: WP_037482830.1

Other
1. Ammomnium proton dissociation (NH3c)
   H+ + Ammonia <=> Ammonium  (cytosol)
   Genes: none (spontaneous)

Biomass and maintenance functions
1. Nucleoside-triphosphatase (ATP) (NTP1), EC 3.6.4.9
   ATP + H2O => ADP + H+ + Phosphate  (cytosol)
   Genes: WP_037477621.1 or WP_037479316.1 or WP_037484742.1
2. ATP maintenance requirement (ATPM), EC 3.6.1.15, 3.6.1.3, 3.6.1.5
   ATP + H2O => ADP + H+ + Phosphate  (cytosol)
   Genes: none (spontaneous)

Aromatic Acid Breakdown
1. Phenylacetic acid transport via outer membrane porin (PACt1)
   Phenylacetic acid [extracellular space] <=> Phenylacetic acid [periplasm]
   Genes: WP_037478171.1

Gluconeogenesis
1. Pyruvate dehydrogenase (lipoamide) (PDHa), EC 1.2.4.1
   H+ + Pyruvate + Lipoamide => CO2 + S-Acetyldihydrolipoamide  (cytosol)
   Genes: WP_037478412.1
2. Pyruvate dehydrogenase (dihydrolipoamide) reversible (PDHbr), EC 2.3.1.12
   Coenzyme A + S-Acetyldihydrolipoamide <=> Acetyl-CoA + Dihydrolipoamide  (cytosol)
   Genes: WP_037478409.1

Phenylalanine metabolism
1. Phenylacetyl-CoA oxygenase/reductase (PHACOAOR)
   H2 + O2 + Phenylacetyl-CoA => 1,2-Dihydroxy-1,2-dihydrophenylacetyl-CoA  (cytosol)
   Genes: WP_037477093.1 and WP_037477095.1 and WP_037477097.1 and WP_037477100.1 and WP_037477104.1

Respiration
1. Polyphosphate kinase (PPK2r)
   ATP + Diphosphate => ADP + Inorganic triphosphate  (cytosol)
   Genes: WP_037479917.1 or WP_051631446.1
2. Polyphosphate kinase (PPKr)
   ATP + Phosphate => ADP + Diphosphate  (cytosol)
   Genes: WP_037479917.1

Vitamin B6 metabolism
1. Pyridoxine oxidase (PYDXNO), EC 1.4.3.5
   O2 + Pyridoxine => Hydrogen peroxide + Pyridoxal  (cytosol)
   Genes: WP_037481278.1 or WP_081837915.1

Pyridoxine Metabolism
1. Pyridoxal oxidase (PYDXO), EC 1.4.3.5
   2 Hydrogen peroxide + Pyridoxamine => 2 H2O + Ammonium + 0.5 O2 + Pyridoxal  (cytosol)
   Genes: WP_037481278.1

Galactose metabolism
1. Raffinose galactohydrolase (RAFGH), EC 3.2.1.22
   H2O + Raffinose => D-Galactose + Sucrose  (cytosol)
   Genes: WP_037483318.1

Alternate Carbon source
1. Raffinose hydrolase (RAFHpp), EC 3.2.1.26
   H2O + Raffinose => D-Fructose + Melibiose  (periplasm)

Nucleotides
1. Sulfate adenylyltransferase (SADT), EC 2.7.7.4
   ATP + H+ + Sulfate => Adenosine 5'-phosphosulfate + Diphosphate  (cytosol)
   Genes: WP_037484218.1 and WP_051632151.1

Oxidoreduction of electron transfer metabolites
1. Succinyl-coA reductase (NADPH) (SSCOARy), EC 1.2.1.76
   H+ + Nicotinamide adenine dinucleotide phosphate - reduced + Succinyl-CoA <=> Coenzyme A + Nicotinamide adenine dinucleotide phosphate + Succinic semialdehyde  (cytosol)
   Genes: WP_037485320.1

SUCC transport
1. Succinate transport via ABC system (SUCCabc)
   ATP [cytosol] + H2O [cytosol] + Succinate [extracellular space] => ADP [cytosol] + H+ [cytosol] + Phosphate [cytosol] + Succinate [cytosol]
   Genes: WP_037480585.1

Cofactor and Prosthetic Group Metabolism
1. Hydrogen peroxide reductase (thioredoxin) (THIORDXi), EC 1.11.1.16
   Hydrogen peroxide + Reduced thioredoxin => 2 H2O + Oxidized thioredoxin  (cytosol)
   Genes: WP_037477271.1 or (WP_037476900.1 and WP_037485303.1) or (WP_037477699.1 and WP_037485303.1)

Thiamine metabolism
1. Thiaminase (TMN), EC 3.5.99.2
   H2O + Thiamin => 4-Amino-5-hydroxymethyl-2-methylpyrimidine + 4-Methyl-5-(2-hydroxyethyl)-thiazole + H+  (cytosol)

Tryptophan metabolism
1. Tryptophan transaminase (TRPTA), EC 2.6.1.27
   2-Oxoglutarate + L-Tryptophan <=> L-Glutamate + Indolepyruvate  (cytosol)
   Genes: WP_037477540.1 or WP_037478681.1 or WP_037482752.1 or WP_037485337.1 or WP_051631448.1

Aminosugar metabolism
1. UDP-N-acetyl-D-glucosamine 2-epimerase (Hydrolysis) (UAG2EMA), EC 5.1.3.7
   H2O + UDP-N-acetyl-D-glucosamine => N-Acetyl-D-mannosamine + H+ + UDP  (cytosol)
   Genes: WP_037477352.1

UREA CYCLE
1. Urease (UREA), EC 3.5.1.5
   2 H+ + H2O + Urea => CO2 + 2 Ammonium  (cytosol)
   Genes: (WP_037479239.1 and WP_037479245.1 and WP_037479247.1) or (WP_037479115.1 and WP_037479239.1 and WP_037479245.1 and WP_037479247.1 and WP_037479253.1 and WP_037479381.1 and WP_037480203.1)